L-proline biosynthesis in Pseudomonas brassicacearum

Class: Amino-acid biosynthesis. Proteins placed by automatic annotation (unreviewed entries).

Sub-pathway: L-glutamate 5-semialdehyde from L-glutamate
Step 1 of 2: glutamate 5-kinase (EC 2.7.2.11). Genes: proB (BK659_02580, A0A423HD53), proB (BK660_11760, A0A423I7B4)
  L-glutamate + ATP = L-glutamyl 5-phosphate + ADP [RHEA:14877]
Step 2 of 2: glutamate-5-semialdehyde dehydrogenase (EC 1.2.1.41). Genes: proA (BK659_02020, A0A423HCT9), proA (BK660_11200, A0A423I797)
  L-glutamate 5-semialdehyde + phosphate + NADP(+) = L-glutamyl 5-phosphate + NADPH + H(+) [RHEA:19541]

Sub-pathway: L-proline from L-glutamate 5-semialdehyde
Step 1 of 1: pyrroline-5-carboxylate reductase (EC 1.5.1.2). Genes: proC (BK659_17885, A0A423H3S5), proC (BK660_18990, A0A423I0K1)
  L-proline + NAD(+) = (S)-1-pyrroline-5-carboxylate + NADH + 2 H(+) [RHEA:14105]
  L-proline + NADP(+) = (S)-1-pyrroline-5-carboxylate + NADPH + 2 H(+) [RHEA:14109]
